Organism: Piedraia hortae CBS 480.64. Proteins placed by automatic annotation (unreviewed entries).

Sub-pathway: S-adenosyl-L-methionine from L-methionine
Step 1 of 1: methionine adenosyltransferase (EC 2.5.1.6). Genes: K470DRAFT_256238 (A0A6A7C5N1)
  L-methionine + ATP + H2O = S-adenosyl-L-methionine + phosphate + diphosphate [RHEA:21080]

Pathway: S-adenosyl-L-methionine biosynthesis (amino-acid biosynthesis) in Piedraia hortae CBS 480.64.
